Aromatic amino acid biosynthesis in Empedobacter falsenii 1681-1

Genome GCF_013488205.1 (Bacteroidota); 17 of 23 orthologous groups present.

- AroGA, 3-deoxy-D-arabino-heptulosonate 7-phosphate (DAHP) synthase (COG2876; EC 2.5.1.54): FH779_RS00745 (WP_180905702.1, 359 aa)
  D-erythrose 4-phosphate + phosphoenolpyruvate + H2O = 7-phospho-2-dehydro-3-deoxy-D-arabino-heptonate + phosphate
- AroB, 3-dehydroquinate synthetase (COG0337; EC 4.2.3.4): FH779_RS04055 (WP_084106957.1, 350 aa)
  7-phospho-2-dehydro-3-deoxy-D-arabino-heptonate = 3-dehydroquinate + phosphate
- AroQ, 3-dehydroquinate dehydratase (COG0757; EC 4.2.1.10): FH779_RS14095 (WP_125349650.1, 140 aa)
  3-dehydroquinate = 3-dehydroshikimate + H2O
- AroE, Shikimate 5-dehydrogenase (COG0169; EC 1.1.1.25): FH779_RS06160 (WP_180906394.1, 245 aa)
  shikimate + NADP(+) = 3-dehydroshikimate + NADPH + H(+)
- AroK, Shikimate kinase (COG0703; EC 2.7.1.71): FH779_RS12575 (WP_180904953.1, 175 aa)
  shikimate + ATP = 3-phosphoshikimate + ADP + H(+)
- AroA, 5-enolpyruvylshikimate-3-phosphate synthase (COG0128; EC 2.5.1.19): FH779_RS00780 (WP_180905709.1, 409 aa)
  3-phosphoshikimate + phosphoenolpyruvate = 5-O-(1-carboxyvinyl)-3-phosphoshikimate + phosphate
- AroC, Chorismate synthase (COG0082; EC 4.2.3.5): FH779_RS12635 (WP_180904963.1, 352 aa)
  5-O-(1-carboxyvinyl)-3-phosphoshikimate = chorismate + phosphate
- PheA, Chorismate mutase (COG1605; EC 5.4.99.5): FH779_RS00745 (WP_180905702.1, 359 aa)
  chorismate = prephenate
- PheA2, Prephenate dehydratase (COG0077; EC 4.2.1.51): FH779_RS00730 (WP_180905700.1, 273 aa)
  prephenate + H(+) = 3-phenylpyruvate + CO2 + H2O
- TyrA, Prephenate dehydrogenase (COG0287; EC 1.3.1.12): FH779_RS00740 (WP_150431657.1, 282 aa)
  prephenate + NAD(+) = 3-(4-hydroxyphenyl)pyruvate + CO2 + NADH
- TrpE, Anthranilate/para-aminobenzoate synthases component I (COG0147): FH779_RS01075 (WP_180905750.1, 464 aa), FH779_RS15765 (WP_180905386.1, 319 aa)
- PabA, Anthranilate/para-aminobenzoate synthase component II (glutamine amidotransferase) (COG0512): FH779_RS01070 (WP_180905749.1, 187 aa)
- TrpD, Anthranilate phosphoribosyltransferase glycosyltransferase domain (COG0547; EC 2.4.2.18): FH779_RS01065 (WP_180905748.1, 328 aa)
  N-(5-phospho-beta-D-ribosyl)anthranilate + diphosphate = 5-phospho-alpha-D-ribose 1-diphosphate + anthranilate
- TrpF, Phosphoribosylanthranilate isomerase (COG0135; EC 5.3.1.24): FH779_RS01055 (WP_180905746.1, 223 aa), FH779_RS13815 (WP_244957966.1, 217 aa)
  N-(5-phospho-beta-D-ribosyl)anthranilate = 1-(2-carboxyphenylamino)-1-deoxy-D-ribulose 5-phosphate
- TrpC, Indole-3-glycerol phosphate synthase (COG0134; EC 4.1.1.48): FH779_RS01060 (WP_180905747.1, 261 aa)
  1-(2-carboxyphenylamino)-1-deoxy-D-ribulose 5-phosphate + H(+) = (1S,2R)-1-C-(indol-3-yl)glycerol 3-phosphate + CO2 + H2O
- TrpA, Tryptophan synthase alpha chain (COG0159; EC 4.2.1.20): FH779_RS15615 (WP_180905360.1, 255 aa)
  (1S,2R)-1-C-(indol-3-yl)glycerol 3-phosphate + L-serine = D-glyceraldehyde 3-phosphate + L-tryptophan + H2O
- TrpB, Tryptophan synthase beta chain (COG0133; EC 4.2.1.20): FH779_RS01050 (WP_180905745.1, 394 aa)
  (1S,2R)-1-C-(indol-3-yl)glycerol 3-phosphate + L-serine = D-glyceraldehyde 3-phosphate + L-tryptophan + H2O
Not found in this genome: AroG1 (COG0722), AroG2 (COG3200), AroD (COG0710), AroK2 (COG1685), AroH (COG4401), TrpB2 (COG1350)
